One subsystem of EMBL GEMs Spiroplasma turonicum Tab4c, a genome-scale metabolic model of Spiroplasma turonicum Tab4c: 13 reactions.
The model file names no subsystems; reactions are grouped by the subsystem or pathway that their identifiers have in BiGG, VMH, KEGG or MetaCyc, so a group may be only a fragment of its pathway.

1. Iron (III) transport via diffusion (extracellular to periplasm)
   Fe3+ [extracellular space] ⇌ Fe3+ [periplasm]

2. H2O transport via diffusion (extracellular to periplasm)
   H2O [extracellular space] ⇌ H2O [periplasm]
   Genes: none (spontaneous)

3. L-histidine transport via diffusion (extracellular to periplasm)
   L-Histidine [extracellular space] ⇌ L-Histidine [periplasm]

4. Melibiose transport via diffusion (extracellular to periplasm)
   Melibiose [extracellular space] ⇌ Melibiose [periplasm]

5. L-methionine transport via diffusion (extracellular to periplasm)
   L-Methionine [extracellular space] ⇌ L-Methionine [periplasm]

6. Magnesium (Mg+2) transport via diffusion (extracellular to periplasm)
   Magnesium [extracellular space] ⇌ Magnesium [periplasm]

7. Nicotinic acid transport via diffusion (extracellular to periplasm)
   Nicotinate [extracellular space] ⇌ Nicotinate [periplasm]

8. Ammonia transport via diffusion (extracellular to periplasm)
   Ammonium [extracellular space] ⇌ Ammonium [periplasm]
   Genes: none (spontaneous)

9. Pantothenate transport via diffusion (extracellular to periplasm)
   (R)-Pantothenate [extracellular space] ⇌ (R)-Pantothenate [periplasm]

10. L-proline transport via diffusion (extracellular to periplasm)
   L-Proline [extracellular space] ⇌ L-Proline [periplasm]

11. Pyruvate transport via diffusion (extracellular to periplasm)
   Pyruvate [extracellular space] ⇌ Pyruvate [periplasm]

12. Ribose 5-phosphate transport via diffusion (extracellular to periplasm)
   Alpha-D-Ribose 5-phosphate [extracellular space] ⇌ Alpha-D-Ribose 5-phosphate [periplasm]

13. Sucrose transport transport via diffusion (extracellular to periplasm)
   Sucrose [extracellular space] ⇌ Sucrose [periplasm]

Subsystem: Transport, Outer Membrane Porin